# Exopolysaccharide biosynthesis - Roseburia rectibacter
KEGG pathway rrk00543
Organism: Roseburia rectibacter (Prokaryotes > Bacteria > Clostridia > Roseburia)
Genes are placed on KEGG's reference pathway by orthology. The organism may not use every step.
Class: Metabolism > Glycan biosynthesis and metabolism

[Genes]
H8S51_006580: MBOAT family protein [K19294]
cysE (H8S51_006000): serine O-acetyltransferase [K00640; EC 2.3.1.30]
